Steroid degradation - Rufibacter tibetensis
KEGG pathway rti00984
Organism: Rufibacter tibetensis (Prokaryotes > Bacteria > Bacteroidota > Rufibacter)
The steps and any description are KEGG's general ones. This genome's genes are matched to them by orthology.
Class: Metabolism > Xenobiotics biodegradation and metabolism

Reactions:
  Androsta-1,4-diene-3,17-dione => 9alpha-Hydroxyandrosta-1,4-diene-3,17-dione. Androsta-1,4-diene-3,17-dione + 2 Reduced ferredoxin + 2 H+ + Oxygen <=> 9alpha-Hydroxyandrosta-1,4-diene-3,17-dione + 2 Oxidized ferredoxin + H2O (R09860, EC 1.14.15.30). Catalysed by 3-ketosteroid 9alpha-monooxygenase subunit B: DC20_21170.
  3-[(3aS,4S,5R,7aS)-5-Hydroxy-7a-methyl-1-oxooctahydro-1H-inden-4-yl]-3-oxopropanoyl-CoA => Acetyl-CoA + (3aS,4S,5R,7aS)-5-Hydroxy-7a-methyl-1-oxooctahydro-1H-indene-4-carboxyl-CoA. 3-[(3aS,4S,5R,7aS)-5-Hydroxy-7a-methyl-1-oxooctahydro-1H-inden-4-yl]-3-oxopropanoyl-CoA + CoA <=> (3aS,4S,5R,7aS)-5-Hydroxy-7a-methyl-1-oxooctahydro-1H-indene-4-carboxyl-CoA + Acetyl-CoA (R13479, EC 2.3.1.16). Catalysed by acetyl-CoA acyltransferase: DC20_10125.
  9-Carboxy-6-methyl-3,7-dioxononanoyl-CoA => Acetyl-CoA + 7-Carboxy-4-methyl-5-oxoheptanoyl-CoA. 9-Carboxy-6-methyl-3,7-dioxononanoyl-CoA + CoA <=> 7-Carboxy-4-methyl-5-oxoheptanoyl-CoA + Acetyl-CoA (R13483, EC 2.3.1.16). Catalysed by acetyl-CoA acyltransferase: DC20_10125.
  3,24-Dioxocholest-4-en-26-oyl-CoA => Propanoyl-CoA + 3-Oxochol-4-en-24-oyl-CoA. 3,24-Dioxocholest-4-en-26-oyl-CoA + CoA <=> 3-Oxochol-4-en-24-oyl-CoA + Propanoyl-CoA (R13467, EC 2.3.1.16). Catalysed by acetyl-CoA acyltransferase: DC20_10125.
  3,22-Dioxochol-4-en-24-oyl-CoA => Acetyl-CoA + 3-Oxopregnene-20-carboxyl-CoA. 3,22-Dioxochol-4-en-24-oyl-CoA + CoA <=> 3-Oxopregnene-20-carboxyl-CoA + Acetyl-CoA (R13471, EC 2.3.1.16). Catalysed by acetyl-CoA acyltransferase: DC20_10125.
